CTP biosynthesis via de novo pathway in Rhizoclosmatium globosum

Class: Pyrimidine metabolism. Proteins placed by automatic annotation (unreviewed entries).

Sub-pathway: CTP from UDP
Step 2 of 2: CTP synthase (glutamine hydrolyzing) (EC 6.3.4.2). Genes: BCR33DRAFT_717480 (A0A1Y2C9Y2)
  UTP + L-glutamine + ATP + H2O = CTP + L-glutamate + ADP + phosphate + 2 H(+) [RHEA:26426]
